Organism: Rubrobacter tropicus. Proteins placed by automatic annotation (unreviewed entries).

Sub-pathway: (R,R)-butane-2,3-diol from pyruvate
Step 2 of 3: acetolactate decarboxylase (EC 4.1.1.5). Genes: budA (GBA63_11960, A0A6G8QAD6)
  (2S)-2-acetolactate + H(+) = (R)-acetoin + CO2 [RHEA:21580]

Pathway: (R,R)-butane-2,3-diol biosynthesis (polyol metabolism) in Rubrobacter tropicus.
